# Cyanoamino acid metabolism - Nitrospira defluvii
KEGG pathway nde00460
Organism: Nitrospira defluvii (Prokaryotes > Bacteria > Nitrospirota > Nitrospira)
Derived from the reference map by orthology, which does not show that the pathway is active here.
Class: Metabolism > Metabolism of other amino acids

[Reactions]
- L-Asparagine => L-Aspartate. L-Asparagine + H2O <=> L-Aspartate + Ammonia (R00485, EC 3.5.1.1). Catalysed by L-asparaginase / beta-aspartyl-peptidase: iaaA (NIDE4324).
- Glycine <=> L-Serine. 5,10-Methylenetetrahydrofolate + Glycine + H2O <=> Tetrahydrofolate + L-Serine (R00945, EC 2.1.2.1). Catalysed by glycine hydroxymethyltransferase: glyA (NIDE0168).
